RNA processing > organelle machinery > pre-mRNA splicing > plastidial RNA splicing > group-II intron splicing
Lactuca sativa, MapMan bin assignment (PLAZA 5.0)

Identifier: 16.11.4.1.1
Parent bin: RNA processing > organelle machinery > pre-mRNA splicing > plastidial RNA splicing
Child terms with annotated genes: RNA processing > organelle machinery > pre-mRNA splicing > plastidial RNA splicing > group-II intron splicing > maturase (MatK) (1); RNA processing > organelle machinery > pre-mRNA splicing > plastidial RNA splicing > group-II intron splicing > cPTH splicing factor (1); RNA processing > organelle machinery > pre-mRNA splicing > plastidial RNA splicing > group-II intron splicing > splicing factor (WSL4) (1); RNA processing > organelle machinery > pre-mRNA splicing > plastidial RNA splicing > group-II intron splicing > splicing factor (PBF2) (1); RNA processing > organelle machinery > pre-mRNA splicing > plastidial RNA splicing > group-II intron splicing > ribonuclease (RNC1) (1); RNA processing > organelle machinery > pre-mRNA splicing > plastidial RNA splicing > group-II intron splicing > RNA helicase (ISE2) (1); RNA processing > organelle machinery > pre-mRNA splicing > plastidial RNA splicing > group-II intron splicing > basal splicing factor (WTF1) (1); RNA processing > organelle machinery > pre-mRNA splicing > plastidial RNA splicing > group-II intron splicing > basal splicing factor (RH3) (2); RNA processing > organelle machinery > pre-mRNA splicing > plastidial RNA splicing > group-II intron splicing > splicing factor (mTERF4) (1); RNA processing > organelle machinery > pre-mRNA splicing > plastidial RNA splicing > group-II intron splicing > splicing factor (THA8) (1); RNA processing > organelle machinery > pre-mRNA splicing > plastidial RNA splicing > group-II intron splicing > splicing factor (CRS1) (1); RNA processing > organelle machinery > pre-mRNA splicing > plastidial RNA splicing > group-II intron splicing > CRS2-CAF splicing factor complexes (3)

RNA processing > organelle machinery > pre-mRNA splicing > plastidial RNA splicing > group-II intron splicing > maturase (MatK) (1):
- Lsat_1_v5_gn_7_76981

RNA processing > organelle machinery > pre-mRNA splicing > plastidial RNA splicing > group-II intron splicing > cPTH splicing factor (1):
- Lsat_1_v5_gn_9_46301

RNA processing > organelle machinery > pre-mRNA splicing > plastidial RNA splicing > group-II intron splicing > splicing factor (WSL4) (1):
Lsat_1_v5_gn_1_781

RNA processing > organelle machinery > pre-mRNA splicing > plastidial RNA splicing > group-II intron splicing > splicing factor (PBF2) (1):
Lsat_1_v5_gn_6_31220

RNA processing > organelle machinery > pre-mRNA splicing > plastidial RNA splicing > group-II intron splicing > ribonuclease (RNC1) (1):
Lsat_1_v5_gn_2_83701

RNA processing > organelle machinery > pre-mRNA splicing > plastidial RNA splicing > group-II intron splicing > RNA helicase (ISE2) (1):
Lsat_1_v5_gn_3_49280

RNA processing > organelle machinery > pre-mRNA splicing > plastidial RNA splicing > group-II intron splicing > basal splicing factor (WTF1) (1):
Lsat_1_v5_gn_3_139581

RNA processing > organelle machinery > pre-mRNA splicing > plastidial RNA splicing > group-II intron splicing > basal splicing factor (RH3) (2):
- Lsat_1_v5_gn_9_84140
- Lsat_1_v5_gn_5_101801

RNA processing > organelle machinery > pre-mRNA splicing > plastidial RNA splicing > group-II intron splicing > splicing factor (mTERF4) (1):
Lsat_1_v5_gn_9_1861

RNA processing > organelle machinery > pre-mRNA splicing > plastidial RNA splicing > group-II intron splicing > splicing factor (THA8) (1):
Lsat_1_v5_gn_6_13640

RNA processing > organelle machinery > pre-mRNA splicing > plastidial RNA splicing > group-II intron splicing > splicing factor (CRS1) (1):
- Lsat_1_v5_gn_2_79400

RNA processing > organelle machinery > pre-mRNA splicing > plastidial RNA splicing > group-II intron splicing > CRS2-CAF splicing factor complexes (3):
Lsat_1_v5_gn_4_154560, Lsat_1_v5_gn_7_41120, Lsat_1_v5_gn_3_28500
